Organism: Darwinula stevensoni. Proteins placed by automatic annotation (unreviewed entries).

Member: glycogen(starch) synthase (EC 2.4.1.11). Genes: DSTB1V02_LOCUS5795 (A0A7R9A2M3)
  [(1->4)-alpha-D-glucosyl](n) + UDP-alpha-D-glucose = [(1->4)-alpha-D-glucosyl](n+1) + UDP + H(+) [RHEA:18549]
Member: UTP--glucose-1-phosphate uridylyltransferase (EC 2.7.7.9). Genes: DSTB1V02_LOCUS4883 (A0A7R8XBY2)
  alpha-D-glucose 1-phosphate + UTP + H(+) = UDP-alpha-D-glucose + diphosphate [RHEA:19889]

Pathway: glycogen biosynthesis (glycan biosynthesis) in Darwinula stevensoni.
